MapMan bin: RNA processing > RNA surveillance > exosome complex > associated co-factor activities > SUPERKILLER (SKI) regulation complex > component SKI8/VIP3
Species: Oryza sativa ssp. indica
Database: MapMan bin assignment (PLAZA 5.0)
Identifier: 16.4.1.2.6.3
Parent bin: RNA processing > RNA surveillance > exosome complex > associated co-factor activities > SUPERKILLER (SKI) regulation complex

Genes assigned to this bin (1):
- OsR498G1120683700.01
